D-Amino acid metabolism - Bartonella apis
KEGG pathway bapi00470
Organism: Bartonella apis (Prokaryotes > Bacteria > Alphaproteobacteria > Bartonella)
The steps and any description are KEGG's general ones. This genome's genes are matched to them by orthology.
Class: Metabolism > Metabolism of other amino acids

## Reactions
2,5-Dioxopentanoate => 2-Oxoglutarate. 2,5-Dioxopentanoate + NADP+ + H2O <=> 2-Oxoglutarate + NADPH + H+ (R00264, EC 1.2.1.26). Catalysed by 2,5-dioxopentanoate dehydrogenase: BBC0122_020400.
D-Ornithine <=> 5-Amino-2-oxopentanoic acid. D-Ornithine + 2-Oxo acid <=> 5-Amino-2-oxopentanoic acid + D-Amino acid (R02459, EC 2.6.1.21). Catalysed by D-alanine transaminase: BBC0122_024270.
D-Arginine <=> 5-Guanidino-2-oxopentanoate. D-Arginine + 2-Oxo acid <=> 5-Guanidino-2-oxopentanoate + D-Amino acid (R02924, EC 2.6.1.21). Catalysed by D-alanine transaminase: BBC0122_024270.
L-Alanine <=> D-Alanine (R00401, EC 5.1.1.1). Catalysed by alanine racemase: BBC0122_020880.
D-Alanine <=> Pyruvate. D-Alanine + 2-Oxoglutarate <=> Pyruvate + D-Glutamate (R01148, EC 2.6.1.21). Catalysed by D-alanine transaminase: BBC0122_024270.
D-Alanine => D-Alanyl-D-alanine. ATP + 2 D-Alanine <=> ADP + Orthophosphate + D-Alanyl-D-alanine (R01150, EC 6.3.2.4). Catalysed by D-alanine-D-alanine ligase: BBC0122_015350.
D-Alanine <=> Pyruvate. D-Amino acid + Pyruvate <=> 2-Oxo acid + D-Alanine (R01344, EC 2.6.1.21). Catalysed by D-alanine transaminase: BBC0122_024270.
D-Glutamine => D-Glutamate. D-Glutamine + H2O <=> D-Glutamate + Ammonia (R01579, EC 3.5.1.2). Catalysed by phosphoribosylformylglycinamidine synthase subunit PurQ / glutaminase: BBC0122_012610.
D-Glutamate => UDP-N-acetylmuramoyl-L-alanyl-D-glutamate. ATP + UDP-N-acetylmuramoyl-L-alanine + D-Glutamate <=> ADP + Orthophosphate + UDP-N-acetylmuramoyl-L-alanyl-D-glutamate (R02783, EC 6.3.2.9). Catalysed by UDP-N-acetylmuramoylalanine--D-glutamate ligase: BBC0122_015400.
L-Glutamate <=> D-Glutamate (R00260, EC 5.1.1.3). Catalysed by glutamate racemase: BBC0122_012690, BBC0122_022020.
D-Phenylalanine => Phenylpyruvate. D-Phenylalanine + H2O + Quinone <=> Phenylpyruvate + Ammonia + Hydroquinone (R01374, EC 1.4.5.1). Catalysed by D-amino-acid dehydrogenase: BBC0122_004130, BBC0122_020890.
D-Phenylalanine <=> Phenylpyruvate. D-Phenylalanine + 2-Oxoglutarate <=> Phenylpyruvate + D-Glutamate (R01582, EC 2.6.1.21). Catalysed by D-alanine transaminase: BBC0122_024270.
LL-2,6-Diaminoheptanedioate <=> meso-2,6-Diaminoheptanedioate (R02735, EC 5.1.1.7). Catalysed by diaminopimelate epimerase: BBC0122_024580.
meso-2,6-Diaminoheptanedioate => L-Lysine. meso-2,6-Diaminoheptanedioate <=> L-Lysine + CO2 (R00451, EC 4.1.1.20). Catalysed by diaminopimelate decarboxylase: BBC0122_000230.
D-Lysine => 6-Amino-2-oxohexanoate. D-Lysine + 2-Oxo acid <=> 6-Amino-2-oxohexanoate + D-Amino acid (R02851, EC 2.6.1.21). Catalysed by D-alanine transaminase: BBC0122_024270.

## Compounds on the reference map, across all species
Pyruvate; L-Glutamate; 2-Oxoglutarate; Oxaloacetate; Glycine; L-Alanine; L-Lysine; L-Aspartate; L-Arginine; L-Glutamine; L-Serine; L-Methionine; L-Ornithine; L-Phenylalanine; Acetaldehyde; L-Cysteine; D-Alanine; Putrescine; L-Histidine; L-Proline; Phenylpyruvate; L-Threonine; D-Glutamate; D-Aspartate; 5-Aminopentanoate; 2,5-Dioxopentanoate; D-Ornithine; N-Acetyl-L-glutamate; LL-2,6-Diaminoheptanedioate; meso-2,6-Diaminoheptanedioate; UDP-N-acetylmuramoyl-L-alanyl-D-glutamate; D-Lysine; D-Serine; D-Proline; D-Arginine; D-Cysteine; D-Glutamine; D-Threonine; D-Methionine; D-Alanyl-D-alanine; 5-Amino-2-oxopentanoic acid; Hydroxyproline; 4-Methylthio-2-oxobutanoic acid; Bacitracin; Cadaverine; D-Lombricine; 5-Oxo-D-proline; D-Phenylalanine; N-Phospho-D-lombricine; 6-Amino-2-oxohexanoate; 2-Amino-4-oxopentanoic acid; cis-4-Hydroxy-D-proline; 1-Pyrroline-2-carboxylate; 5-Guanidino-2-oxopentanoate; 5-D-Glutamyl-D-glutamyl-peptide; (2R,4S)-2,4-Diaminopentanoate; O-D-Alanyl-poly(ribitol phosphate); 1-Pyrroline-4-hydroxy-2-carboxylate; D-Alanyl-alanyl-poly(glycerolphosphate); (2R,5S)-2,5-Diaminohexanoate; N-Acetyl-D-phenylalanine; 2-Amino-5-oxohexanoate; Linatine; 2-Oxo-4-hydroxy-5-aminovalerate; Pyrrole-2-carboxylate; D-Histidine; Staphylopine; (2S)-2-Amino-4-{[(1R)-1-carboxy-2-(1H-imidazol-4-yl)ethyl]amino}butanoate; N-Acetyl-D-glutamate

## Related pathways
Glycolysis / Gluconeogenesis; Citrate cycle (TCA cycle); Alanine, aspartate and glutamate metabolism; Glycine, serine and threonine metabolism; Cysteine and methionine metabolism; Lysine biosynthesis; Lysine degradation; Arginine and proline metabolism; Histidine metabolism; Phenylalanine metabolism; Peptidoglycan biosynthesis; Pyruvate metabolism
